UMP biosynthesis via de novo pathway in Tautonia sociabilis

Class: Pyrimidine metabolism. Proteins placed by automatic annotation (unreviewed entries).

Sub-pathway: (S)-dihydroorotate from bicarbonate
Step 1 of 3: carbamoyl-phosphate synthase (glutamine-hydrolyzing) (EC 6.3.5.5); glutaminase (EC 3.5.1.2). Genes: carA (TsocGM_16705, A0A432MGX6)
  hydrogencarbonate + L-glutamine + 2 ATP + H2O = carbamoyl phosphate + L-glutamate + 2 ADP + phosphate + 2 H(+) [RHEA:18633]
  L-glutamine + H2O = L-glutamate + NH4(+) [RHEA:15889]
Step 1 of 3: carbamoyl-phosphate synthase (glutamine-hydrolyzing) (EC 6.3.5.5); carbamoyl-phosphate synthase (ammonia) (EC 6.3.4.16). Genes: carB (TsocGM_06810, A0A432MMA9)
  hydrogencarbonate + L-glutamine + 2 ATP + H2O = carbamoyl phosphate + L-glutamate + 2 ADP + phosphate + 2 H(+) [RHEA:18633]
  hydrogencarbonate + NH4(+) + 2 ATP = carbamoyl phosphate + 2 ADP + phosphate + 2 H(+) [RHEA:18029]
Step 2 of 3: aspartate carbamoyltransferase (EC 2.1.3.2). Genes: pyrB (TsocGM_17800, A0A432MGQ3)
  carbamoyl phosphate + L-aspartate = N-carbamoyl-L-aspartate + phosphate + H(+) [RHEA:20013]
Step 3 of 3: dihydroorotase (EC 3.5.2.3). Genes: pyrC (TsocGM_17795, A0A432MGD3)
  (S)-dihydroorotate + H2O = N-carbamoyl-L-aspartate + H(+) [RHEA:24296]

Sub-pathway: UMP from orotate
Step 1 of 2: orotate phosphoribosyltransferase (EC 2.4.2.10). Genes: pyrE (TsocGM_16495, A0A432MHM7)
  orotidine 5'-phosphate + diphosphate = orotate + 5-phospho-alpha-D-ribose 1-diphosphate [RHEA:10380]
Step 2 of 2: orotidine-5'-phosphate decarboxylase (EC 4.1.1.23). Genes: pyrF (TsocGM_18515, A0A432MG30)
  orotidine 5'-phosphate + H(+) = UMP + CO2 [RHEA:11596]

Not placed at a step:
Member. Genes: pyrD (TsocGM_08130, A0A432MLK3)
  (S)-dihydroorotate + A = orotate + AH2 [RHEA:18073]
Other members. Genes: TsocGM_18155 (A0A432MGI1)
